Organism: Zea mays Tzi8
Source: MaizeGDB_E2P2_Tzi8 E2P2 pathway table (computationally predicted pathway/genome database)

Reactions in order:
1. 4-aminobutanoate + pyruvate => succinate semialdehyde + L-alanine (EC 2.6.1.96)
   enzyme: 4-aminobutyrate--pyruvate transaminase, encoded by Zm00042ab004240, Zm00042ab028710, Zm00042ab071970, Zm00042ab134010, Zm00042ab177030, Zm00042ab195030, Zm00042ab201030, Zm00042ab354410, Zm00042ab355090, Zm00042ab437670, Zm00042ab451690, Zm00042ab458370
2. succinate semialdehyde + H2O + NAD+ => succinate + NADH + 2 H+ (EC 1.2.1.24)
   enzyme: succinate-semialdehyde dehydrogenase (NAD(+)), encoded by Zm00042ab189520, Zm00042ab215940, Zm00042ab243150

Genes (15): Zm00042ab004240, Zm00042ab028710, Zm00042ab071970, Zm00042ab134010, Zm00042ab177030, Zm00042ab195030, Zm00042ab201030, Zm00042ab354410, Zm00042ab355090, Zm00042ab437670, Zm00042ab451690, Zm00042ab458370, Zm00042ab189520, Zm00042ab215940, Zm00042ab243150

Pathway name: 4-aminobutanoate degradation IV

Identifier: PWY-6473
Synonyms: GABA metabolism during fruit ripening; 4-aminobutyrate degradation IV; 4-aminobutanoic acid degradation IV
Pathway class: 4-Aminobutanoate Degradation
Evidence in the reference record: computational

Summary (from the reference record of this pathway):
General background: 4-aminobutyrate (syn. γ-aminobutyrate - GABA), a non-protein amino acid represents an important component of the free amino acid pool in plants [PMID 10529826]. It has been demonstrated that GABA is involved in many physiological incidents in plants such as stress protection, contribution to C:N balance, regulation of cytosolic pH, defense against pathogens, and a role of osmoregulation in the cell (for comprehensive review see [PMID 15003233]. In addition a new role has been attributed to GABA, the role of a signaling compound involved in plant glutamate regulation [PMID 14624837] [PMID 15003233]. About the pathway: The degradation of γ:-aminobutyrate (also referred to as GABA shunt) comprises basically three enzymatic steps, a decarboyxlation step from glutamate (compare L-glutamate degradation IV), a transamination step that converts GABA into succinic semialdehyde followed by a dehydrogenase that forms succinate. Succinate than may enter the TCA cycle II (plants and fungi) which is a central component of carbohydrate metabolism. The following enzyme, succinic semialdehyde dehydrogenase (SSADH) can catalyze the turnover of the semialdehyde to succinate either using NAD or NADP as cofactors. So far only the NAD-dependent succinic semialdehyde dehydrogenase has been identified and characterized in <Arabidopsis thaliana [PMID 12740438] [PMID 10517851]. Arabiodpsis mutants deficient in SSADH are characterized by the accumulation of reactive oxygen intermediates (ROI) that causes necrotic lesions and dwarfism. Moreover these plants accumulate γ-hydroxybutyrate a side product which may be the reason for observed aberrant phenotypes indicating a possible relationship between GABA shunt and the occurrence of ROI [PMID 15642352]. About This Pathway 4-aminobutanoate is a neurotransmitter inhibitor and is known to lower the blood pressure in humans [PMID 12627188]. The foods containing 4-aminobutanoate or GABA receives a lot of attention due to their known human health benefits. Wheat germ, wine and chocolate are some of the food products containing 4-aminobutanoate. Several plants synthesize GABA under stress conditions such as anaerobic conditions, low pH, low or high temperatures, darkness, and mechanical manipulation. GABA in plants provides protection against oxidative stress, and is also involved in pollen growth and development. Solanum lycopersicum plants have relatively higher levels of GABA [PMID 17955994], the molecular mechanism underlying GABA accumulation and catabolism is only now being revealed with several enzymes in this pathways being cloned and characterized [PMID 18713763]. It is currently assumed that the main GABA transaminase in plants utilizes pyruvate rather than 2-ketoglutarate. In Arabidopsis thaliana, only the AT3G22200-LER gene, which encodes a pyruvate-dependent transminase (GABA-TP), have been isolated. In an in vitro study, recombinant Arabidopsis GABA-TP used pyruvate and glyoxylate but not 2;-ketoglutarate as an amine acceptor. The GABA contents in flowers of an Arabidopsis GABA-TP-disrupted mutant were 100-fold higher than those measured in wild-type plants [PMID 12859897]. Transaminase activity has also been studied in soybean seeds, rice roots, tobacco leaves, radish mature leaves, tomato leaves and potato tubers, and in all of these cases, pyruvate-dependent activities were 1.2-19 times higher than 2-ketoglutarate-dependent activities [PMID 16658005, 16663565]. The dehydrogenases studied from plants so far appear to prefer NAD [PMID 18713763].
